Organism: Salinimonas marina. Proteins placed by automatic annotation (unreviewed entries).

Sub-pathway: CTP from cytidine
Step 1 of 3: uridine/cytidine kinase (EC 2.7.1.48). Genes: udk (IT774_02120, A0A7S9E060)
  cytidine + ATP = CMP + ADP + H(+) [RHEA:24674]
  uridine + ATP = UMP + ADP + H(+) [RHEA:16825]

Pathway: CTP biosynthesis via salvage pathway (pyrimidine metabolism) in Salinimonas marina.
